UDP-alpha-D-glucuronate biosynthesis in Micromonospora taraxaci

Class: Nucleotide-sugar biosynthesis. Proteins placed by automatic annotation (unreviewed entries).

Sub-pathway: UDP-alpha-D-glucuronate from UDP-alpha-D-glucose
Step 1 of 1: UDP-glucose 6-dehydrogenase (EC 1.1.1.22). Genes: FHU34_12630 (A0A561VEZ5)
  UDP-alpha-D-glucose + 2 NAD(+) + H2O = UDP-alpha-D-glucuronate + 2 NADH + 3 H(+) [RHEA:23596]
